Organism: Epichloe festucae Fl1. Proteins placed by automatic annotation (unreviewed entries).

Sub-pathway: sirohydrochlorin from precorrin-2
Step 1 of 1: precorrin-2 dehydrogenase (EC 1.3.1.76). Genes: C2857_002980 (A0A7S9PWK8)
  precorrin-2 + NAD(+) = sirohydrochlorin + NADH + 2 H(+) [RHEA:15613]

Pathway: siroheme biosynthesis (porphyrin-containing compound metabolism) in Epichloe festucae Fl1.
